Organism: Homo sapiens
Evidence: text mining, prediction, high-throughput screens or automatic expansion of pathway diagrams; not curated as such by hand

Text-mined or predicted regulation:
FOS (Protein c-Fos) regulates transcription of [this gene product] [ENCODE-proximal, PAZAR, DoRothEA confidence D; PMID 20139302]
Transcription factors without a cited paper, each regulates transcription of [this gene product]: CEBPA, CTCF, ESR1, ETS1, HNF4A, TFAP2C [PAZAR, DoRothEA confidence D]; CEBPZ, IRF3, RELB [ReMap, DoRothEA confidence D]; PBX3, SP1 [ENCODE-proximal]; TEAD2 [JASPAR, ReMap, DoRothEA confidence C]

Target: DNAJB5
Identifier: O75953
Protein name: DnaJ homolog subfamily B member 5